A pathway in Rattus norvegicus.

Interactions (the order is not curated; it follows the arrows of the diagram):
1. Crh -> Crhbp
2. Crhr1 {S301, S412, S386} -> Ptk2 {P} (dashed line)
3. Crhr1 {S301, S412, S386} -> Gna11 + GNAO1 + Gnas
4. Crhr1 {S301, S412, S386} -> NFKBIA {PC} + GNAQ (dashed line)
5. Crhr1 {S301, S412, S386} -> PI3K (dashed line)
6. Crhr1 {S301, S412, S386} -> Casp9 {PC} [mitochondria] + Gnaz + Ern1 {P} [endoplasmic reticulum] (dashed line)
7. Gna11 -> (Crhr1 {S537}, Plcg2 {P}, Plcg1 {P}) (dashed line)
8. NFKBIA {PC} -> Degradation and dissociation of NFKBs (dashed line)
9. NFKBIA {PC} -> Rela (dashed line)
10. NFKBIA {PC} -> Nfkb1 (dashed line)
11. Rela -> Rela (dashed line)
12. Rela -> Nfkb1
13. Nfkb1 -> Nfkb1 (dashed line)
14. Nfkb1 -> Nfkb1
15. PI3K -> Akt1 {S473} (dashed line)
16. Akt1 {S473} -> Gsk3b {S9} (dashed line)
17. Akt1 {S473} drives transcription or translation of Bcl2 (dashed line)
18. Gsk3b {S9} -> CTNNB1 (dashed line)
19. CTNNB1 -> CTNNB1 (dashed line)
20. CTNNB1 -> Tcf4
21. Tcf4 -> Neuronal survival (dashed line)
22. Bcl2 -> Cell survival (dashed line)
23. Casp9 {PC} [mitochondria] -> Casp3 {PC} (dashed line)
24. Casp3 {PC} -> Parp1 {PC}
25. Crhr2 -> Prkaa2 {T172} (dashed line)
26. Crhr2 -> PI3K (dashed line)
27. Prkaa2 {T172} -> Acaca {S80} (dashed line)
28. Acaca {S80} -> Fatty acid oxidation (dashed line)
29. (Crhr2, Crh, Crhr1 {S301, S412, S386}) -> (Crhr2, Crh, Crhr1 {T399}) (dashed line)
30. Crhr2 -> Crh [vesicle] (dashed line)
31. Crhr1 {T399} -> Grk6
32. Crhr1 {T399} -> Crh [vesicle] (dashed line)
33. Ece1 -> Ece1 [vesicle] (dashed line)
34. Ece1 [vesicle] -> Recycling of receptors (dashed line)
35. Gnas -> Nos3 (dashed line)
36. cAMP -> Rapgef3 (dashed line)
37. cAMP -> PRKA (dashed line)
38. Rapgef3 -> RAP1B (dashed line)
39. RAP1B -> Braf (dashed line)
40. Braf -> Map2k1 (dashed line)
41. Map2k1 -> (MAPK3 {T202, T204}, Mapk1 {Y187, Y185}) (dashed line)
42. (MAPK3 {T202, T204}, Mapk1 {Y187, Y185}) is linked to Sp1 + Elk1 + PRKA (this step -> IL8 (transcription/translation); this step -> Nr4a2 (transcription/translation))
43. (MAPK3 {T202, T204}, Mapk1 {Y187, Y185}) <-> PI3K (dashed line)
44. PRKA -> RAP1B (dashed line)
45. PRKA -> Calcium + Gsk3b {S9} (dashed line)
46. PRKA -> Mapk14 {Y182, T180} (dashed line)
47. PRKA -> PRKA (dashed line)
48. cGMP -> Placental vessel vasodilation (dashed line)
49. Calcium -> Camk2a (dashed line)
50. Calcium -> (Prkcq {P}, Prkci {P}, Prkcb {P}, Prkca {P}) (dashed line)
51. Calcium drives transcription or translation of Fos (dashed line)
52. (Prkcq {P}, Prkci {P}, Prkcb {P}, Prkca {P}) -> (JUN, Jund, Fosl1 (Ccdc85b), Jup, Fosl2, Fos, Fosb) (dashed line)
53. Mapk14 {Y182, T180} drives transcription or translation of Tlr4 + VEGF release in mast cells FASL release in PC12 cells (dashed line)
54. Tlr4 -> Pro-inflammatory cytokine production (dashed line)
55. PRKA -> Creb1 {S133} (dashed line)
56. Creb1 {S133} drives transcription or translation of Fos (this step -> Pomc (transcription/translation); this step -> Gja1 (transcription/translation))
57. Nos3 -> NO (dashed line)
58. GNAQ -> (Crhr1 {S537}, Plcg2 {P}, Plcg1 {P}) (dashed line)
59. (Gnb5, Gnb3, Gnb2, GNB1, G-gamma) -| Cacna1h
60. (Gnb5, Gnb3, Gnb2, GNB1, G-gamma) -> Grk3
61. Grk3 -> Crhr1 {T399}
62. PM <-> CY
63. PM <-> EN
64. CY <-> PM
65. Grk3 -> Grk3 (dashed line)
66. (ARRB1, Arrb2) -> (ARRB1, Arrb2) (dashed line)
67. (ARRB1, Arrb2) -> Crhr2
68. (ARRB1, Arrb2) -> Crhr1 {T399}
69. PIP2 -> IP3 + DAG (promoted by (Crhr1 {S537}, Plcg2 {P}, Plcg1 {P}))
70. IP3 -> Calcium (dashed line)
71. DAG -| Prkcd {P} (dashed line)
72. DAG -> (Prkcq {P}, Prkci {P}, Prkcb {P}, Prkca {P}) (dashed line)
73. CY <-> NU
74. Casp12 {PC} -> Casp3 {PC}
75. Ern1 {P} [endoplasmic reticulum] -> Map3k5 {P} [endoplasmic reticulum] (dashed line)
76. Map3k5 {P} [endoplasmic reticulum] -> Mapk8 {T183, Y185} (dashed line)
77. Nr4a1 -> Nr4a1 (dashed line)
78. Sp1 -> Sp1 (dashed line)
79. Sp1 drives transcription or translation of Grk3 (dashed line)
80. Tfap2a -> Tfap2a (dashed line)
81. Tfap2a drives transcription or translation of Grk3 (dashed line)
82. Mapk9 {T183, Y185} -> Apoptosis in: - Microglial cells - Hippocampal neurons - Prostate cancer cells (promoted by Parp1 {PC}; dashed line)
83. Ncoa2 -> Nr4a1
84. Fos drives transcription or translation of Gja1
85. Gja1 -> Increased gap junctions Neuroprotection (dashed line)
86. Tbx19 -> Nr4a1
87. (Ncoa2, Trim28, Nr4a1, Nr4a2, Tbx19) drives transcription or translation of Pomc
88. Pomc -> ACTH production (dashed line)
89. AP-1 complex drives transcription or translation of Krt1 (dashed line)
90. AP-1 complex drives transcription or translation of Ivl (dashed line)
91. HSP90AA1 -> Inhibits cell proliferation (dashed line)
92. Hsd3b1 -> Inhibits progesterone synthesis in placental trophoblasts (dashed line)
93. IL8 -> Proinflammatory effect in leukocytes (dashed line)

Also drawn, without a connecting line: Arrb2; ARRB1; Prkcd {P}; Raf1; Prkca {P}; Mapk1 {Y187, Y185}; Prkcb {P}; MAPK3 {T202, T204}; Prkci {P}; Prkcq {P}; Nr4a2

Genes and proteins (91): Prkcq, Jun, Jund, Prkaa2, Ccdc85b, Tlr4, Sp1, Ncoa2, Crhbp, Nr4a1, Jup, Crh, Il18, Acaca, Fosl2, Rhoa, Cacna1h, Ptk2, Fos, Fosb, Nos3, Trim28, Prkci, Prkcd, Hsd3b1, Tcf4, Tfap2a, CTNNB1, MAPK3, Il2, Krt1, Mapk9, Nr4a2, Crhr2, Mapk1, Cyp11a1, HSP90AA1, Ivl, Crhr1, Rapgef3, Krt14, Tgfb1, Raf1, Rela, Prkcb, Prkca, Gnaq, Creb1, Gnb5, Gnb3, Gnb2, Gnb1, Grk3, Gna11, Gnao1, Gnas, Gnai2, Gnai1, Map2k1, Braf, RAP1B, Plcg2, Plcg1, Gsk3b, Parp1, Casp9, Casp3, Casp12, Mapk8, Map3k5, Ern1, Cyp21a1, Cyp17a1, Star, Cyp11b1, Camk2a, Grk6, Ece1, Nfkbia, Gja1, ARRB1, LOC134485278, Arrb2, Bcl2, Akt1, Pomc, Gnaz, Elk1, Tbx19, Nfkb1, Mapk14

Metabolites: cAMP, DAG, IP3, PIP2, Calcium

This is the pathway: Corticotropin-releasing hormone signaling
Organism: Rattus norvegicus. WikiPathways WP2355.
This pathway was inferred from Homo sapiens pathway WP2355.gpml (WP2355_r141126) with a 92.0% conversion rate.
Classified as: anorexia nervosa; Parkinson's disease; Alzheimer's disease; major depressive disorder; corticotropin-releasing hormone signaling pathway

Corticotropin-releasing hormone (CRH) is a neuropeptide secreted abundantly in the paraventricular nucleus of the hypothalamus, amygdala, cerebral cortex and cerebellum in the central nervous system. It is also expressed in adrenal gland, placenta, testis, spleen, gut, thymus and skin. CRH is the principal mediator of endocrine stress response. CRH also plays a significant role in inflammatory responses, hemodynamic actions, stromal cell decidualization during estrus cycle, implantation of blastocyst, maintenance of pregnancy, onset of labor  and neuroprotection. Excess secretion of CRH during severe depression and its association with increased levels of cortisol have been observed. CRH has also been reported to be involved in anxiety disorders, anorexia nervosa. Decrease in cortical CRH content has been observed in Alzheimer's disease  and Parkinson's disease.

The actions of CRH are mediated through class II/secretin-like family type of G-protein coupled receptor (GPCR) called the CRH receptors (CRHR). CRH is a high affinity ligand of CRHR1 and also binds to CRHR2 but with lower affinity. CRH receptors do not have any intrinsic kinase activity and transduce the signal via the heterotrimeric G-proteins. The CRH receptors are rapidly desensitized by G-protein-coupled receptor kinase (GRK) and β-arrestin mechanisms in the presence of high concentrations of CRH. Binding of CRH to CRH receptor induces a conformational change in the receptor by activating it. This further activates Gα-subunit and its subsequent dissociation from the Gβγ dimer. CRH receptors on interaction with Gα-subunit of different G-proteins such as Gαs, Gαi/o, Gαq/11 activate numerous downstream signaling cascades and result in the induction of various cellular responses. The pathways that are activated upon CRH stimulation are: Adenylate cyclase/cAMP/PKA, PLC/PKC, ERK/MAPK, PI3K-AKT and NF-kappa B. 

CRH binding to CRHR1 couples G-stimulatory (Gs) protein which in turn activates cAMP-dependent protein kinase (PKA). Activation of PKA leads to the phosphorylation of transcription factors like cAMP response element binding protein (CREB), which in turn increases the expression of pro-opiomelanocortin (POMC) gene and the release of POMC-derived peptides, adrenocorticotropic hormone (ACTH) and β-endorphin. ACTH, in turn, stimulates the secretion of glucocorticoids from adrenal glands and thereby mediates changes associated with stress response. CREB also regulates genes containing the Ca2+/cAMP response element such as FOS. The activation of cAMP by CRH induces the mRNA expression and transcription of orphan nuclear receptors NR4A1 and NR4A2, which in turn transcriptionally activates the expression of POMC. Activation of cAMP/PKA can also induce the expression of enzymes involved in dehydroepiandrosterone sulfate and cortisol production. The biological functions of CRH are also mediated by MAPK family, in particular MAPK1/3 and MAPK14. MAPK1/3 mediates activation of transcription factors NR4A1 and NR4A2 and induction of POMC in corticotrophs. MAPK14 is involved in CRH-induced inhibition of IL-18 expression in human keratinocytes. The CRHR1/PKA/ERK signaling activate the transcription factors - ELK1, SP1 and TFAP2A. SP1 and TFAP2A up-regulates the expression of ADRBK2, which causes the desensitization of CRHR1 receptors.

The PLC/PKC pathway is activated by coupling of the CRH receptors to the Gαq/11 proteins. This cascade stimulates the formation of IP3 and contributes to the mobilization of intracellular calcium. Calcium is involved in the transcription regulation of FOS as well as NR4A1 and NR4A2 through CAMK2A. PLC/PKC is involved in the activation of AP-1 complex and subsequent transcriptional regulation of genes involved in keratinocyte differentiation and proliferation – KRT1, KRT14 and IVL. This cascade also inhibits the expression of CYP11A1 and HSD3B1, the genes involved in progesterone synthesis in placental trophoblasts. 
Another important signaling pathway activated upon CRH stimulation is the nitric oxide (NO)/cGMP, involved in the control of vascular tone. In human keratinocytes, upon CRH stimulation, NFKBIA degradation is diminished and the activity of NFKB is inhibited resulting in the down-regulation of NFKB-dependent genes IL2 and HSP90AA1 and inhibition of cell proliferation. The gene involved in cell survival, BCL2 is transcriptionally regulated via the PI3K/AKT. 
Please access this pathway at NetSlim database.

Proteins on this pathway have targeted assays available via the CPTAC Assay Portal

NetPath - Corticotropin-releasing hormone.  NetPath (http://www.netpath.org) is a collaborative project between PandeyLab at Johns Hopkins University (http://pandeylab.igm.jhmi.edu) and the Institute of Bioinformatics (http://www.ibioinformatics.org).  If you use this pathway, you must cite the NetPath website until the pathway is published.

Diagram labels: Regulation of CRH; Legend; Desensitization; pathway; Protein; mRNA; Enzyme complex; Protein-protein interaction; Leads to through unknown mechanism; Positive regulation of gene expression; Negative regulation of gene expression; Auto catalysis; Acetylation; Deacetylation; Phosphorylation; Dephosphorylation; Clathrin and arrestin mediated endocytosis; Sumoylation; Label; Desumoylation; Ubiquitination; Deubiquitination; Methylation; Demethylation; Palmitoylation; Proteolytic cleavage; Activation; Inhibition; Activated in keratinocytes thymocytes; Transport; Induced catalysis; Translocation; Cytoplasm; Extracellular; Endosome; Endoplasmic reticulum; Inhibited in melanocytes pituitary corticotrophs pituitary tumor cells; Golgi apparatus; Mitochondrion; Nucleus; Plasma membrane; ACTH production